Organism: Homo sapiens
Evidence: text mining, prediction, high-throughput screens or automatic expansion of pathway diagrams; not curated as such by hand

Text-mined or predicted regulation:
RANGAP1 (Ran GTPase-activating protein 1) acts on [this gene product] [REACH; PMID 27228340]
REN (Renin) acts on [this gene product] [REACH; PMID 22084676]
[this gene product] ([this gene product]) induces transcription of [this gene product] [ExTRI, FANTOM4, HOCOMOCO, ReMap, DoRothEA confidence B; PMID 10574463, 10815895, 11786399, 12766778, 14602923, 14760085, 16193303, 16990849, 17700533, 17822668, 17980704, 18611950, 18660752, 20921405, 21436470, 21994467, 22002055, 22278203, 22952705, 23085759, 23384909, 23828567, 24404147, 12032848]
CTCF (Transcriptional repressor CTCF) regulates transcription of [this gene product] [PAZAR, DoRothEA confidence D; PMID 20219941, 21795385]
MYOD1 (Myoblast determination protein 1) induces transcription of [this gene product] [GEREDB; PMID 16007124, 18513743]
TP63 (Tumor protein 63) induces transcription of [this gene product] [ARACNe-GTEx, ExTRI, HOCOMOCO, ReMap, DoRothEA confidence B; PMID 21293058, 21436470]
BHLHE40 (Class E basic helix-loop-helix protein 40) induces transcription of [this gene product] [ExTRI; PMID 24404147]
CEBPA (CCAAT/enhancer-binding protein alpha) regulates transcription of [this gene product] [PAZAR, DoRothEA confidence D; PMID 20219941]
CEBPZ (CCAAT/enhancer-binding protein zeta) induces transcription of [this gene product] [ExTRI; PMID 12534345]
HBP1 (HMG box-containing protein 1) induces transcription of [this gene product] [ExTRI; PMID 11748232]
HMGB2 (High mobility group protein B2) induces transcription of [this gene product] [ExTRI; PMID 11748232]
HNF4A (Hepatocyte nuclear factor 4-alpha) regulates transcription of [this gene product] [PAZAR, DoRothEA confidence D; PMID 21646355]
IRF1 (Interferon regulatory factor 1) induces transcription of [this gene product] [ExTRI; PMID 17725714]
KAT5 (Histone acetyltransferase KAT5) induces transcription of [this gene product] [ExTRI; PMID 18499675]
MYCN (N-myc proto-oncogene protein) induces transcription of [this gene product] [GEREDB; PMID 12192602]
MYF6 (Myogenic factor 6) induces transcription of [this gene product] [GEREDB; PMID 16007124]
NKX3-1 (Homeobox protein Nkx-3.1) induces transcription of [this gene product] [ExTRI; PMID 17346710]
SP1 (Transcription factor Sp1) induces transcription of [this gene product] [ExTRI, RegNetwork, TRED, DoRothEA confidence D; PMID 10574463]
STAT1 (Signal transducer and activator of transcription 1-alpha/beta) induces transcription of [this gene product] [ExTRI, PAZAR, DoRothEA confidence D; PMID 17346710]
TFAP2A (Transcription factor AP-2-alpha) induces transcription of [this gene product] [ARACNe-GTEx, ExTRI, RegNetwork, TRED, DoRothEA confidence D; PMID 10574463]
Transcription factors without a cited paper, each regulates transcription of [this gene product]: ASCL1 [HOCOMOCO, ReMap, DoRothEA confidence C]; BATF [ENCODE-proximal]; CTCFL, KLF9, PRDM14, SNAI2, THAP1 [ReMap, DoRothEA confidence D]; E2F2 [ARACNe-GTEx, RegNetwork, TRED, DoRothEA confidence D]; EGR3 [RegNetwork, TRED, DoRothEA confidence D]; FOXA1, GATA3 [PAZAR, DoRothEA confidence D]; TFAP2C [ARACNe-GTEx, PAZAR, DoRothEA confidence D]; ZNF263 [PAZAR, ReMap, DoRothEA confidence B]
Phosphorylation at Tyr99 by EP300 [NCI-PID; PMID 10648616, 11804596, 15175157, 16998810]; SIRT1 [NCI-PID; PMID 10648616, 11804596, 15175157, 16998810]; RANGAP1 [REACH; PMID 27228340]
Phosphorylation at Ser289 by REN [REACH; PMID 22084676]

Target: TP73
Identifier: O15350
Protein name: Tumor protein p73